Polypeptide chain elongation in Salinisphaera hydrothermalis C41B8

Class: Protein biosynthesis. Proteins placed by automatic annotation (unreviewed entries).

Other members. Genes: efp (C41B8_01982, A0A084IQ76)
